MapMan bin: Protein translocation > nucleus > nucleocytoplasmic transport
Species: Cenchrus purpureus
Database: MapMan bin assignment (PLAZA 5.0)
Identifier: 23.5.1
Parent bin: Protein translocation > nucleus
Child terms with annotated genes: Protein translocation > nucleus > nucleocytoplasmic transport > nuclear pore complex (NPC) (89); Protein translocation > nucleus > nucleocytoplasmic transport > cargo receptor activities (54); Protein translocation > nucleus > nucleocytoplasmic transport > GTPase (Ran) (8); Protein translocation > nucleus > nucleocytoplasmic transport > Ran-activating protein (Ran-GAP) (8); Protein translocation > nucleus > nucleocytoplasmic transport > Ran-activation accessory protein (RanBP1) (4); Protein translocation > nucleus > nucleocytoplasmic transport > RanGDP-specific nuclear import factor (NTF2) (7)

Protein translocation > nucleus > nucleocytoplasmic transport > nuclear pore complex (NPC) (89):
- GWHGAORA000908
- GWHGAORA002643
- GWHGAORA002831
- GWHGAORA002890
- GWHGAORA002891
- GWHGAORA003612
- GWHGAORA003785
- GWHGAORA003915
- GWHGAORA003924
- GWHGAORA005484
- GWHGAORA005485
- GWHGAORA005591
- GWHGAORA006972
- GWHGAORA007939
- GWHGAORA008783
- GWHGAORA008957
- GWHGAORA010170
- GWHGAORA010909
- GWHGAORA010910
- GWHGAORA012447
- GWHGAORA013829
- GWHGAORA014604
- GWHGAORA015293
- GWHGAORA015780
- GWHGAORA019553
- GWHGAORA019746
- GWHGAORA019941
- GWHGAORA021519
- GWHGAORA024841
- GWHGAORA025422
- GWHGAORA026378
- GWHGAORA026387
- GWHGAORA026400
- GWHGAORA026781
- GWHGAORA026788
- GWHGAORA026800
- GWHGAORA027542
- GWHGAORA028704
- GWHGAORA030453
- GWHGAORA030871
- GWHGAORA031621
- GWHGAORA032302
- GWHGAORA032368
- GWHGAORA032401
- GWHGAORA034001
- GWHGAORA034067
- GWHGAORA035382
- GWHGAORA036257
- GWHGAORA037596
- GWHGAORA037864
- GWHGAORA037888
- GWHGAORA038573
- GWHGAORA038846
- GWHGAORA040932
- GWHGAORA043013
- GWHGAORA043014
- GWHGAORA043175
- GWHGAORA043194
- GWHGAORA043274
- GWHGAORA043973
- GWHGAORA044067
- GWHGAORA044780
- GWHGAORA045498
- GWHGAORA045957
- GWHGAORA046773
- GWHGAORA047314
- GWHGAORA047513
- GWHGAORA047829
- GWHGAORA048771
- GWHGAORA048999
- GWHGAORA049995
- GWHGAORA050661
- GWHGAORA050813
- GWHGAORA051023
- GWHGAORA054691
- GWHGAORA055122
- GWHGAORA055123
- GWHGAORA055136
- GWHGAORA055953
- GWHGAORA055968
- GWHGAORA058308
- GWHGAORA058772
- GWHGAORA060263
- GWHGAORA060698
- GWHGAORA060878
- GWHGAORA060943
- GWHGAORA061300
- GWHGAORA063009
- GWHGAORA064762

Protein translocation > nucleus > nucleocytoplasmic transport > cargo receptor activities (54):
- GWHGAORA049296
- GWHGAORA041436
- GWHGAORA065410
- GWHGAORA047362
- GWHGAORA023677
- GWHGAORA000292
- GWHGAORA050005
- GWHGAORA018307
- GWHGAORA050052
- GWHGAORA033667
- GWHGAORA020804
- GWHGAORA019312
- GWHGAORA051233
- GWHGAORA041464
- GWHGAORA041260
- GWHGAORA041809
- GWHGAORA032765
- GWHGAORA023456
- GWHGAORA049536
- GWHGAORA006506
- GWHGAORA008921
- GWHGAORA050183
- GWHGAORA052304
- GWHGAORA061604
- GWHGAORA014260
- GWHGAORA060938
- GWHGAORA034334
- GWHGAORA019384
- GWHGAORA021201
- GWHGAORA001707
- GWHGAORA062800
- GWHGAORA039286
- GWHGAORA018312
- GWHGAORA027019
- GWHGAORA002629
- GWHGAORA000618
- GWHGAORA052299
- GWHGAORA005767
- GWHGAORA051331
- GWHGAORA018516
- GWHGAORA064752
- GWHGAORA037581
- GWHGAORA050152
- GWHGAORA064012
- GWHGAORA051319
- GWHGAORA051211
- GWHGAORA035038
- GWHGAORA021703
- GWHGAORA041817
- GWHGAORA043542
- GWHGAORA033157
- GWHGAORA029281
- GWHGAORA020633
- GWHGAORA005808

Protein translocation > nucleus > nucleocytoplasmic transport > GTPase (Ran) (8):
- GWHGAORA003962
- GWHGAORA029615
- GWHGAORA032257
- GWHGAORA032452
- GWHGAORA038899
- GWHGAORA043918
- GWHGAORA044115
- GWHGAORA056900

Protein translocation > nucleus > nucleocytoplasmic transport > Ran-activating protein (Ran-GAP) (8):
- GWHGAORA040857
- GWHGAORA040856
- GWHGAORA037926
- GWHGAORA040887
- GWHGAORA034046
- GWHGAORA002945
- GWHGAORA019094
- GWHGAORA051517

Protein translocation > nucleus > nucleocytoplasmic transport > Ran-activation accessory protein (RanBP1) (4):
- GWHGAORA055627
- GWHGAORA027201
- GWHGAORA037593
- GWHGAORA002639

Protein translocation > nucleus > nucleocytoplasmic transport > RanGDP-specific nuclear import factor (NTF2) (7):
GWHGAORA007624 GWHGAORA007632 GWHGAORA012123 GWHGAORA031345 GWHGAORA037086 GWHGAORA045093 GWHGAORA048198
